Proline biosynthesis in Fischerella NIES-3754

Genome GCF_001548455.1 (Cyanobacteriota); 3 of 4 orthologous groups present.

- ProB, Glutamate 5-kinase (COG0263; EC 2.7.2.11): FIS3754_RS13885 (WP_062247412.1, 369 aa)
- ProA, Gamma-glutamyl phosphate reductase (COG0014; EC 1.2.1.41): FIS3754_RS07265 (WP_062245624.1, 436 aa), FIS3754_RS17765 (WP_009458158.1, 421 aa)
- ProC, Pyrroline-5-carboxylate reductase (COG0345; EC 1.5.1.2): FIS3754_RS16010 (WP_062248032.1, 270 aa)
Not found in this genome: OCDMu (COG2423)
